Cellular respiration > oxidative phosphorylation > cytochrome c > CCM cytochrome c maturation system (system I)
Miscanthus sinensis, MapMan bin assignment (PLAZA 5.0)

Identifier: 2.4.4.2
Parent bin: Cellular respiration > oxidative phosphorylation > cytochrome c
Child terms with annotated genes: Cellular respiration > oxidative phosphorylation > cytochrome c > CCM cytochrome c maturation system (system I) > CcmABC complex (6); Cellular respiration > oxidative phosphorylation > cytochrome c > CCM cytochrome c maturation system (system I) > heme chaperone (CcmE) (3); Cellular respiration > oxidative phosphorylation > cytochrome c > CCM cytochrome c maturation system (system I) > apocytochrome-heme assembly complex (5)

Cellular respiration > oxidative phosphorylation > cytochrome c > CCM cytochrome c maturation system (system I) > CcmABC complex (6):
- Misin10G069900
- Misin17G039400
- Misin12G233600
- MisinT587000
- Misin12G233300
- Misin08G127900

Cellular respiration > oxidative phosphorylation > cytochrome c > CCM cytochrome c maturation system (system I) > heme chaperone (CcmE) (3):
- Misin01G292200
- Misin12G109200
- Misin17G004400

Cellular respiration > oxidative phosphorylation > cytochrome c > CCM cytochrome c maturation system (system I) > apocytochrome-heme assembly complex (5):
- Misin04G143200
- Misin04G326500
- Misin04G326600
- Misin07G117100
- Misin12G052000
